ecModel_batch (Yeast-Species-GEMs, ec_Dekkera_bruxellensis_GEM): Arginine biosynthesis
Organism: Brettanomyces bruxellensis
30 reactions and 14 genes.

1. ornithine carbamoyltransferase (r_0816), EC 2.1.3.3
   carbamoyl phosphate + ornithine -> H+ + L-citrulline + phosphate  (cytoplasm)
   Genes: ARG3

2. argininosuccinate synthase (r_0208), EC 6.3.4.5
   ATP + L-aspartate + L-citrulline -> (N(omega)-L-arginino)succinic acid + AMP + diphosphate + H+  (cytoplasm)
   Genes: ARG1

3. argininosuccinate lyase (r_0207), EC 4.3.2.1
   (N(omega)-L-arginino)succinic acid -> fumarate + L-arginine  (cytoplasm)
   Genes: ARG4

4. argininosuccinate lyase (reversible) (r_0207_REV), EC 4.3.2.1
   fumarate + L-arginine -> (N(omega)-L-arginino)succinic acid  (cytoplasm)
   Genes: ARG4

5. argininosuccinate synthase (reversible) (r_0208_REV), EC 6.3.4.5
   (N(omega)-L-arginino)succinic acid + AMP + diphosphate + H+ -> ATP + L-aspartate + L-citrulline  (cytoplasm)
   Genes: ARG1

6. aspartate transaminase (arm) (arm_r_0216)
   2-oxoglutarate + L-aspartate -> pmet_r_0216  (cytoplasm)
   Genes: AAT2 or AAT1

7. aspartate transaminase (No1) (r_0216No1)
   pmet_r_0216 + 5.2411e-07 prot_A0A3F2Y338 -> L-glutamate + oxaloacetate  (cytoplasm)
   Genes: AAT2

8. glutamate dehydrogenase (NAD) (r_0470), EC 1.4.1.2
   H2O + L-glutamate + NAD -> 2-oxoglutarate + ammonium + H+ + NADH  (cytoplasm)
   Genes: GDH2

9. glutamate dehydrogenase (NADP) (r_0471), EC 1.4.1.4
   2-oxoglutarate + ammonium + H+ + NADPH -> H2O + L-glutamate + NADP(+)  (cytoplasm)
   Genes: GDH3 or GDH1

10. glutamine synthetase (No1) (r_0476No1)
   ammonium + ATP + L-glutamate + 5.2709e-06 prot_A0A3F2Y5F6 -> ADP + H+ + L-glutamine + phosphate  (cytoplasm)
   Genes: GLN1

11. aspartate transaminase (reversible) (arm) (arm_r_0216_REV)
   L-glutamate + oxaloacetate -> pmet_r_0216_REV  (cytoplasm)
   Genes: AAT2 or AAT1

12. aspartate transaminase (reversible) (No1) (r_0216_REVNo1)
   4.1459e-07 prot_A0A3F2Y338 + pmet_r_0216_REV -> 2-oxoglutarate + L-aspartate  (cytoplasm)
   Genes: AAT2

13. L-erythro-4-hydroxyglutamate:2-oxoglutarate aminotransferase (No1) (r_0681No1)
   2-oxoglutarate + erythro-4-hydroxy-L-glutamic acid + 8.6266e-07 prot_A0A3F2Y338 -> 4-hydroxy-2-oxoglutarate + L-glutamate  (cytoplasm)
   Genes: AAT2

14. aspartate transaminase (reversible) (No2) (r_0216_REVNo2)
   4.1459e-07 prot_A0A3F2XY64 + pmet_r_0216_REV -> 2-oxoglutarate + L-aspartate  (cytoplasm)
   Genes: AAT1

15. aspartate transaminase (No2) (r_0216No2)
   pmet_r_0216 + 5.2411e-07 prot_A0A3F2XY64 -> L-glutamate + oxaloacetate  (cytoplasm)
   Genes: AAT1

16. urea carboxylase (r_1075), EC 3.5.1.54, 6.3.4.6
   ATP + bicarbonate + urea -> ADP + H+ + phosphate + urea-1-carboxylic acid  (cytoplasm)
   Genes: DUR1,2

17. allophanate hydrolase (r_0191), EC 3.5.1.54, 6.3.4.6
   3 H+ + H2O + urea-1-carboxylic acid -> 2 ammonium + 2 carbon dioxide  (cytoplasm)
   Genes: DUR1,2

18. acetylglutamate kinase (r_0115), EC 1.2.1.38, 2.7.2.8
   ATP + N-acetyl-L-glutamate -> ADP + N-acetyl-L-gamma-glutamyl phosphate  (mitochondrion)
   Genes: ARG5,6

19. N-acetyl-g-glutamyl-phosphate reductase (r_0759), EC 1.2.1.38, 2.7.2.8
   H+ + N-acetyl-L-gamma-glutamyl phosphate + NADPH -> 2-acetamido-5-oxopentanoate + NADP(+) + phosphate  (mitochondrion)
   Genes: ARG5,6

20. acteylornithine transaminase (r_0118), EC 2.6.1.11
   2-acetamido-5-oxopentanoate + L-glutamate -> 2-oxoglutarate + N(2)-acetyl-L-ornithine  (mitochondrion)
   Genes: ARG8

21. L-alanine transaminase (r_0674), EC 2.6.1.2
   2-oxoglutarate + L-alanine -> L-glutamate + pyruvate  (mitochondrion)
   Genes: ALT1

22. L-alanine transaminase (reversible) (r_0674_REV), EC 2.6.1.2
   L-glutamate + pyruvate -> 2-oxoglutarate + L-alanine  (mitochondrion)
   Genes: ALT1

23. L-erythro-4-hydroxyglutamate:2-oxoglutarate aminotransferase (No1) (r_0682No1)
   2-oxoglutarate [mitochondrion] + erythro-4-hydroxy-L-glutamic acid [mitochondrion] + 8.6266e-07 prot_A0A3F2XY64 [cytoplasm] -> 4-hydroxy-2-oxoglutarate [mitochondrion] + L-glutamate [mitochondrion]
   Genes: AAT1

24. aspartate transaminase (No1) (r_0217No1)
   L-glutamate [mitochondrion] + oxaloacetate [mitochondrion] + 4.1459e-07 prot_A0A3F2XY64 [cytoplasm] -> 2-oxoglutarate [mitochondrion] + L-aspartate [mitochondrion]
   Genes: AAT1

25. N-acteylglutamate synthase (No1) (r_0761No1)
   acetyl-CoA [mitochondrion] + L-glutamate [mitochondrion] + 0.0012626 prot_A0A3F2Y298 [cytoplasm] -> coenzyme A [mitochondrion] + H+ [mitochondrion] + N-acetyl-L-glutamate [mitochondrion]
   Genes: ARG2

26. N-acteylglutamate synthase (reversible) (No1) (r_0761_REVNo1)
   coenzyme A [mitochondrion] + H+ [mitochondrion] + N-acetyl-L-glutamate [mitochondrion] + 0.00035613 prot_A0A3F2Y298 [cytoplasm] -> acetyl-CoA [mitochondrion] + L-glutamate [mitochondrion]
   Genes: ARG2

27. aspartate transaminase (No1) (r_0218No1)
   2-oxoglutarate [peroxisome] + L-aspartate [peroxisome] + 5.2411e-07 prot_A0A3F2Y338 [cytoplasm] -> L-glutamate [peroxisome] + oxaloacetate [peroxisome]
   Genes: AAT2

28. tyrosine transaminase (No1) (r_1065No1)
   3-(4-hydroxyphenyl)pyruvate [peroxisome] + L-glutamate [peroxisome] + 4.1459e-07 prot_A0A3F2Y338 [cytoplasm] -> 2-oxoglutarate [peroxisome] + L-tyrosine [peroxisome]
   Genes: AAT2

29. L-erythro-4-hydroxyglutamate:2-oxoglutarate aminotransferase (No1) (r_0683No1)
   2-oxoglutarate [peroxisome] + erythro-4-hydroxy-L-glutamic acid [peroxisome] + 8.6266e-07 prot_A0A3F2Y338 [cytoplasm] -> 4-hydroxy-2-oxoglutarate [peroxisome] + L-glutamate [peroxisome]
   Genes: AAT2

30. aspartate transaminase (reversible) (No1) (r_0218_REVNo1)
   L-glutamate [peroxisome] + oxaloacetate [peroxisome] + 4.1459e-07 prot_A0A3F2Y338 [cytoplasm] -> 2-oxoglutarate [peroxisome] + L-aspartate [peroxisome]
   Genes: AAT2

Genes: ARG5,6, ARG8, DUR1,2, ARG4, ARG1, GDH2, GDH3, GDH1, ALT1, ARG3, AAT2, AAT1, GLN1, ARG2